Organism: Zea mays
Source: MapMan bin assignment (MapMan store resource 537)

Genes assigned to this bin (1):
- LOC100274171 (SH3 domain-containing protein)

MapMan bin: Vesicle trafficking > multi-pathway trafficking regulation > clathrin coated vesicle (CCV) machinery > TPLATE cargo co-adaptor complex > component TASH3
Identifier: 22.5.1.7.5
Parent bin: Vesicle trafficking > multi-pathway trafficking regulation > clathrin coated vesicle (CCV) machinery > TPLATE cargo co-adaptor complex
